# Butanoate metabolism - Azospirillum doebereinerae
KEGG pathway adj00650
Organism: Azospirillum doebereinerae (Prokaryotes > Bacteria > Alphaproteobacteria > Azospirillum)
Derived from the reference map by orthology, which does not show that the pathway is active here.
Class: Metabolism > Carbohydrate metabolism

## GABA (gamma-Aminobutyrate) shunt (module M00027, partly present)
1. L-Glutamate => 4-Aminobutanoate. Reaction R00261. No gene is listed for this step.
2. 4-Aminobutanoate <=> Succinate semialdehyde. 4-Aminobutanoate + 2-Oxoglutarate <=> Succinate semialdehyde + L-Glutamate (R01648, EC 2.6.1.19). Catalysed by 4-aminobutyrate aminotransferase / (S)-3-amino-2-methylpropionate transaminase / 5-aminovalerate transaminase: gabT (ACIU1J_18915). Alternatively: 4-Aminobutanoate + Pyruvate <=> Succinate semialdehyde + L-Alanine (R10178, EC 2.6.1.96). Catalysed by 4-aminobutyrate---pyruvate transaminase: ACIU1J_12800.
3. Succinate semialdehyde => Succinate. Succinate semialdehyde + NAD+ + H2O <=> Succinate + NADH + H+ (R00713, EC 1.2.1.16). Catalysed by succinate-semialdehyde dehydrogenase / glutarate-semialdehyde dehydrogenase: ACIU1J_18910, ACIU1J_20945. Alternatively: Succinate semialdehyde + NADP+ + H2O <=> Succinate + NADPH + H+ (R00714, EC 1.2.1.16, 1.2.1.79). Catalysed by succinate-semialdehyde dehydrogenase / glutarate-semialdehyde dehydrogenase: ACIU1J_18910, ACIU1J_20945.

## Ketone body biosynthesis, acetyl-CoA => acetoacetate/3-hydroxybutyrate/acetone (module M00088, partly present)
1. Acetyl-CoA <=> Acetoacetyl-CoA. 2 Acetyl-CoA <=> CoA + Acetoacetyl-CoA (R00238, EC 2.3.1.9). Catalysed by acetyl-CoA C-acetyltransferase: ACIU1J_13965, ACIU1J_17590, ACIU1J_18230, ACIU1J_19755, ACIU1J_23405, bktB (ACIU1J_24605), ACIU1J_28665, ACIU1J_30270.
2. Acetoacetyl-CoA + Acetyl-CoA => (S)-3-Hydroxy-3-methylglutaryl-CoA. Reaction R01978. No gene is listed for this step.
3. (S)-3-Hydroxy-3-methylglutaryl-CoA => Acetoacetate + Acetyl-CoA. Reaction R01360. No gene is listed for this step.
4. Acetoacetate <=> (R)-3-Hydroxybutanoate. (R)-3-Hydroxybutanoate + NAD+ <=> Acetoacetate + NADH + H+ (R01361, EC 1.1.1.30). Catalysed by 3-hydroxybutyrate dehydrogenase: ACIU1J_16380, ACIU1J_21540, ACIU1J_24710.
5. From the product of step 3: Acetoacetate => Acetone. Acetoacetate <=> Acetone + CO2 (R01366, EC 4.1.1.4). Catalysed by acetoacetate decarboxylase: ACIU1J_25280.

## Further reactions
* Acetoacetyl-CoA <=> Acetoacetate. Acetoacetyl-CoA + Acetate <=> Acetoacetate + Acetyl-CoA (R01359, EC 2.8.3.8). Catalysed by acetate CoA/acetoacetate CoA-transferase alpha subunit: ACIU1J_19740, ACIU1J_21530; acetate CoA/acetoacetate CoA-transferase beta subunit: ACIU1J_19745, ACIU1J_21535.
* Acetoacetate => Acetoacetyl-CoA. ATP + Acetoacetate + CoA <=> AMP + Diphosphate + Acetoacetyl-CoA (R01357, EC 6.2.1.16). Catalysed by acetoacetyl-CoA synthetase: ACIU1J_05190.
* Succinate <=> Fumarate. Quinone + Succinate <=> Hydroquinone + Fumarate (R02164, EC 1.3.5.1). Catalysed by succinate dehydrogenase flavoprotein subunit: sdhA (ACIU1J_08555); succinate dehydrogenase iron-sulfur subunit: ACIU1J_08550; succinate dehydrogenase cytochrome b subunit: sdhC (ACIU1J_08565); succinate dehydrogenase membrane anchor subunit: sdhD (ACIU1J_08560).
* Pyruvate => Acetyl-CoA. Acetyl-CoA + Formate <=> CoA + Pyruvate (R00212, EC 2.3.1.54). Catalysed by formate C-acetyltransferase: pflB (ACIU1J_27095), pflB (ACIU1J_30705).
* Pyruvate => (S)-2-Acetolactate. (S)-2-Acetolactate + CO2 <=> 2 Pyruvate (R00226, EC 2.2.1.6). Catalysed by acetolactate synthase I/II/III large subunit: ACIU1J_03330, ACIU1J_03340, ACIU1J_21220; acetolactate synthase I/III small subunit: ilvN (ACIU1J_03325).
* (R)-Acetoin <=> (R,R)-Butane-2,3-diol. (R,R)-Butane-2,3-diol + NAD+ <=> (R)-Acetoin + NADH + H+ (R02946, EC 1.1.1.4). Catalysed by alcohol / (R,R)-butanediol / aldehyde dehydrogenase: ACIU1J_03465.
* Diacetyl => (S)-Acetoin. Diacetyl + NADH + H+ <=> (S)-Acetoin + NAD+ (R09078, EC 1.1.1.304). Catalysed by meso-butanediol dehydrogenase / (S,S)-butanediol dehydrogenase / diacetyl reductase: ACIU1J_17095.
* (S)-Acetoin <=> (S,S)-Butane-2,3-diol. (S,S)-Butane-2,3-diol + NAD+ <=> (S)-Acetoin + NADH + H+ (R03707, EC 1.1.1.76). Catalysed by meso-butanediol dehydrogenase / (S,S)-butanediol dehydrogenase / diacetyl reductase: ACIU1J_17095.
* Pyruvate => Acetyl-CoA. 2 Reduced ferredoxin + Acetyl-CoA + CO2 + 2 H+ <=> 2 Oxidized ferredoxin + Pyruvate + CoA (R01196, EC 1.2.7.1). Catalysed by pyruvate-ferredoxin/flavodoxin oxidoreductase: nifJ (ACIU1J_27060).
* Butanoyl-CoA => Crotonoyl-CoA. Butanoyl-CoA + FAD <=> FADH2 + Crotonoyl-CoA (R01175, EC 1.3.8.1). Catalysed by butyryl-CoA dehydrogenase: ACIU1J_15135, ACIU1J_18225.
* Butanoyl-CoA <=> Butanoic acid. Butanoyl-CoA + Acetate <=> Butanoic acid + Acetyl-CoA (R01179, EC 2.8.3.8). Catalysed by acetate CoA/acetoacetate CoA-transferase alpha subunit: ACIU1J_19740, ACIU1J_21530; acetate CoA/acetoacetate CoA-transferase beta subunit: ACIU1J_19745, ACIU1J_21535.
* Crotonoyl-CoA <=> (S)-3-Hydroxybutanoyl-CoA. (S)-3-Hydroxybutanoyl-CoA <=> Crotonoyl-CoA + H2O (R03026, EC 4.2.1.150, 4.2.1.17). Catalysed by enoyl-CoA hydratase: ACIU1J_12865; short-chain-enoyl-CoA hydratase: ACIU1J_15145, ACIU1J_23735.
* (S)-3-Hydroxybutanoyl-CoA <=> Acetoacetyl-CoA. (S)-3-Hydroxybutanoyl-CoA + NAD+ <=> Acetoacetyl-CoA + NADH + H+ (R01975, EC 1.1.1.35). Catalysed by 3-hydroxyacyl-CoA dehydrogenase: ACIU1J_17940.
* (S)-3-Hydroxybutanoyl-CoA <=> Acetoacetyl-CoA. (S)-3-Hydroxybutanoyl-CoA + NADP+ <=> Acetoacetyl-CoA + NADPH + H+ (R01976, EC 1.1.1.157). Catalysed by 3-hydroxybutyryl-CoA dehydrogenase: paaH (ACIU1J_15110), ACIU1J_15130, ACIU1J_16390, ACIU1J_22565.
* (R)-3-Hydroxybutanoyl-CoA <=> Acetoacetyl-CoA. (R)-3-Hydroxybutanoyl-CoA + NADP+ <=> Acetoacetyl-CoA + NADPH + H+ (R01977, EC 1.1.1.36). Catalysed by acetoacetyl-CoA reductase: phbB (ACIU1J_13960).
* (R)-3-Hydroxybutanoyl-CoA <=> Crotonoyl-CoA. (R)-3-Hydroxybutanoyl-CoA <=> Crotonoyl-CoA + H2O (R03027, EC 4.2.1.55). Catalysed by 3-hydroxybutyryl-CoA dehydratase: ACIU1J_09565.
* (R)-3-Hydroxybutanoyl-CoA <=> Poly-beta-hydroxybutyrate. n (R)-3-Hydroxybutanoyl-CoA <=> Poly-beta-hydroxybutyrate + n CoA (R04254, EC 2.3.1.304). Catalysed by poly[(R)-3-hydroxyalkanoate] polymerase subunit PhaC: ACIU1J_03450, ACIU1J_13970, phaC (ACIU1J_18030).
* Poly-beta-hydroxybutyrate <=> (R)-3-((R)-3-Hydroxybutanoyloxy)butanoate. Poly-beta-hydroxybutyrate + H2O <=> Poly[(R)-3-hydroxybutanoate]x + (R)-3-((R)-3-Hydroxybutanoyloxy)butanoate (R05118, EC 3.1.1.75). Catalysed by poly(3-hydroxybutyrate) depolymerase: ACIU1J_11920.
* Maleic acid <=> Fumarate (R01087, EC 5.2.1.1). Catalysed by maleate isomerase: ACIU1J_16740.
* 2-Hydroxyglutarate <=> 2-Hydroxyglutaryl-CoA. Acetyl-CoA + 2-Hydroxyglutarate <=> Acetate + 2-Hydroxyglutaryl-CoA (R04000, EC 2.8.3.12). Catalysed by glutaconate CoA-transferase, subunit A: ACIU1J_20840.
* meso-2,3-Butanediol <=> (R)-Acetoin. meso-2,3-Butanediol + NAD+ <=> (R)-Acetoin + NADH + H+ (R10505, EC 1.1.1.-). Catalysed by meso-butanediol dehydrogenase / (S,S)-butanediol dehydrogenase / diacetyl reductase: ACIU1J_17095.
